A KEGG organism pathway
Organism: Aggregatibacter aphrophilus W10433 (Prokaryotes > Bacteria > other Gammaproteobacteria > Aggregatibacter)
Genes are placed on KEGG's reference pathway by orthology. The organism may not use every step.

Reactions
- L-Glutamate => gamma-L-Glutamyl-L-cysteine. ATP + L-Glutamate + L-Cysteine <=> ADP + Orthophosphate + gamma-L-Glutamyl-L-cysteine (R00894, EC 6.3.2.2). Catalysed by glutamate---cysteine ligase: ADJ80_05355.
- 5-Oxoproline => L-Glutamate. ATP + 5-Oxoproline + 2 H2O <=> ADP + Orthophosphate + L-Glutamate (R00251, EC 3.5.2.9). Catalysed by 5-oxoprolinase (ATP-hydrolysing) subunit A: ADJ80_06955; 5-oxoprolinase (ATP-hydrolysing) subunit B: ADJ80_06965; 5-oxoprolinase (ATP-hydrolysing) subunit C: ADJ80_06960.
- NADPH + Glutathione disulfide => NADP+ + Glutathione. 2 Glutathione + NADP+ <=> Glutathione disulfide + NADPH + H+ (R00115, EC 1.8.1.7). Catalysed by glutathione reductase (NADPH): ADJ80_03715.
- Glutathione => Cys-Gly + L-Glutamate. Glutathione + H2O <=> Cys-Gly + L-Glutamate (R00494, EC 3.4.19.13). Catalysed by gamma-glutamyltranspeptidase / glutathione hydrolase: ggt (ADJ80_06640).
- Cys-Gly => Glycine + L-Cysteine. Cys-Gly + H2O <=> L-Cysteine + Glycine (R00899, EC 3.4.11.1, 3.4.11.2, 3.4.11.23, 3.4.13.-). Catalysed by leucyl aminopeptidase: ADJ80_06065; aminopeptidase N: pepN (ADJ80_08080); dipeptidase D: ADJ80_02750; PepB aminopeptidase: ADJ80_05760.
- Glutathione + L-Amino acid => (5-L-Glutamyl)-L-amino acid + Cys-Gly. Glutathione + L-Amino acid <=> Cys-Gly + (5-L-Glutamyl)-L-amino acid (R01262, EC 2.3.2.2). Catalysed by gamma-glutamyltranspeptidase / glutathione hydrolase: ggt.
- Spermidine + Glutathione => Glutathionylspermidine. ATP + Glutathione + Spermidine <=> ADP + Orthophosphate + Glutathionylspermidine (R01917, EC 6.3.1.8). Catalysed by glutathionylspermidine amidase/synthetase: ADJ80_02690.
- Glutathionylspermidine => Spermidine + Glutathione. Glutathionylspermidine + H2O <=> Glutathione + Spermidine (R01918, EC 3.5.1.78). Catalysed by glutathionylspermidine amidase/synthetase: ADJ80_02690.
- RX + Glutathione => R-S-Glutathione. RX + Glutathione <=> Halide + R-S-Glutathione (R03522, EC 2.5.1.18). Catalysed by glutathione S-transferase: ADJ80_08930.
- R-S-Glutathione => R-S-Cysteinylglycine + L-Glutamate. R-S-Glutathione + H2O <=> R-S-Cysteinylglycine + L-Glutamate (R03916, EC 2.3.2.2). Catalysed by gamma-glutamyltranspeptidase / glutathione hydrolase: ggt.
- R-S-Cysteinylglycine => S-Substituted L-cysteine + Glycine. R-S-Cysteinylglycine + H2O <=> S-Substituted L-cysteine + Glycine (R04951, EC 3.4.11.1, 3.4.11.2, 3.4.11.23, 3.4.13.-). Catalysed by leucyl aminopeptidase: ADJ80_06065; aminopeptidase N: pepN; dipeptidase D: ADJ80_02750; PepB aminopeptidase: ADJ80_05760.
- Glutathione => Glutathione disulfide. 2 Glutathione + ROOH <=> Glutathione disulfide + H2O + ROH (R12578, EC 1.11.1.27). Catalysed by glutathione-dependent peroxiredoxin: ADJ80_02685.
- NADP+ => NADPH. 6-Phospho-D-gluconate + NADP+ <=> D-Ribulose 5-phosphate + CO2 + NADPH + H+ (R01528, EC 1.1.1.44). Catalysed by 6-phosphogluconate dehydrogenase: ADJ80_03085.
- NADP+ => NADPH. beta-D-Glucose 6-phosphate + NADP+ <=> D-Glucono-1,5-lactone 6-phosphate + NADPH + H+ (R02736, EC 1.1.1.363, 1.1.1.49). Catalysed by glucose-6-phosphate 1-dehydrogenase: ADJ80_03060.

This pathway is Glutathione metabolism - Aggregatibacter aphrophilus W10433.
KEGG pathway aaz00480
Class: Metabolism > Metabolism of other amino acids
